A KEGG organism pathway
Organism: Ralstonia syzygii subsp. celebesensis (Prokaryotes > Bacteria > Betaproteobacteria > Ralstonia)
Derived from the reference map by orthology, which does not show that the pathway is active here.
Only part of this genome's gene assignments is listed here.

## Genes
ppk1 (JK151_20370): polyphosphate kinase 1 [K00937; EC 2.7.4.1]
pnp (JK151_12805): polyribonucleotide nucleotidyltransferase [K00962; EC 2.7.7.8]
pcnB (JK151_07480): polynucleotide adenylyltransferase PcnB [K00970; EC 2.7.7.19]
eno (JK151_09585): phosphopyruvate hydratase [K01689; EC 4.2.1.11]
rho (JK151_09900): transcription termination factor Rho [K03628]
recQ (JK151_16175): DNA helicase RecQ [K03654; EC 5.6.2.4]
hfq (JK151_10070): host factor-I protein [K03666]
dnaK (JK151_07440): molecular chaperone DnaK [K04043]
groL (JK151_04880): chaperonin GroEL [K04077; EC 5.6.1.7]
JK151_19405: Rne/Rng family ribonuclease [K08300; EC 3.1.26.12]
JK151_05725: DEAD/DEAH box helicase [K11927; EC 5.6.2.7]
JK151_08505: DEAD/DEAH box helicase [K11927; EC 5.6.2.7]

The pathway described above: RNA degradation - Ralstonia syzygii subsp. celebesensis
KEGG pathway rsg03018
Class: Genetic Information Processing > Folding, sorting and degradation

The correct processing, quality control and turnover of cellular RNA molecules are critical to many aspects in the expression of genetic information. In eukaryotes, two major pathways of mRNA decay exist and both pathways are initiated by poly(A) shortening of the mRNA. In the 5' to 3' pathway, this is followed by decapping which then permits the 5' to 3' exonucleolytic degradation of transcripts. In the 3' to 5' pathway, the exosome, a large multisubunit complex, plays a key role. The exosome exists in archaeal cells, too. In bacteria, endoribonuclease E, a key enzyme involved in RNA decay and processing, organizes a protein complex called degradosome. RNase E or R interacts with the phosphate-dependent exoribonuclease polynucleotide phosphorylase, DEAD-box helicases, and additional factors in the RNA-degrading complex.
